# Folate transport and metabolism - Blastococcus saxobsidens
KEGG pathway bsd04981
Organism: Blastococcus saxobsidens (Prokaryotes > Bacteria > Actinomycetota > Blastococcus)
Projected from a reference pathway through KEGG orthologs, so not all of it need apply to this organism.
Class: Organismal Systems > Digestive system

Genes:
* BLASA_2587: 5-formyltetrahydrofolate cyclo-ligase [K01934; EC 6.3.3.2]
* folA (BLASA_3703): Dihydrofolate reductase [K00287; EC 1.5.1.3]
* glyA (BLASA_3927): serine hydroxymethyltransferase [K00600; EC 2.1.2.1]
* thyA (BLASA_3704): Thymidylate synthase (TS) (TSase) [K00560; EC 2.1.1.45]
* mmuM (BLASA_2413): Homocysteine S-methyltransferase [K00547; EC 2.1.1.10]
* metH (BLASA_2688): B12-dependent homocysteine-N5-methyltetrahydrofolate transmethylase [K00548; EC 2.1.1.13]
